A KEGG organism pathway
Organism: Rhagoletis zephyria (snowberry fruit fly) (Eukaryotes > Animals > Insects > Diptera)
Projected from a reference pathway through KEGG orthologs, so not all of it need apply to this organism.

Reaction sequence 1
(1) L-Glutamate => 4-Aminobutanoate. L-Glutamate <=> 4-Aminobutanoate + CO2 (R00261, EC 4.1.1.15). Catalysed by glutamate decarboxylase: 108380598.
(2) 4-Aminobutanoate <=> Succinate semialdehyde. 4-Aminobutanoate + 2-Oxoglutarate <=> Succinate semialdehyde + L-Glutamate (R01648, EC 2.6.1.19). Catalysed by 4-aminobutyrate aminotransferase / (S)-3-amino-2-methylpropionate transaminase: Gabat (108366686).
(3) Succinate semialdehyde => Succinate. Succinate semialdehyde + NAD+ + H2O <=> Succinate + NADH + H+ (R00713, EC 1.2.1.24). Catalysed by succinate-semialdehyde dehydrogenase: 108366879, Ssadh (108366149).

Reaction sequence 2 (genes listed for only part of it)
(1) Acetyl-CoA <=> Acetoacetyl-CoA. 2 Acetyl-CoA <=> CoA + Acetoacetyl-CoA (R00238, EC 2.3.1.9). Catalysed by acetyl-CoA C-acetyltransferase: 108368608, 108369912, 108379894, Acat2 (108360328), Acat1 (108358507).
(2) Acetoacetyl-CoA + Acetyl-CoA => (S)-3-Hydroxy-3-methylglutaryl-CoA. (S)-3-Hydroxy-3-methylglutaryl-CoA + CoA <=> Acetyl-CoA + H2O + Acetoacetyl-CoA (R01978, EC 2.3.3.10). Catalysed by hydroxymethylglutaryl-CoA synthase: 108381081, Hmgs (108364507).
(3) (S)-3-Hydroxy-3-methylglutaryl-CoA => Acetoacetate + Acetyl-CoA. (S)-3-Hydroxy-3-methylglutaryl-CoA <=> Acetyl-CoA + Acetoacetate (R01360, EC 4.1.3.4). Catalysed by hydroxymethylglutaryl-CoA lyase: 108375180, Hmgcl (108358290).
(4) Acetoacetate <=> (R)-3-Hydroxybutanoate. (R)-3-Hydroxybutanoate + NAD+ <=> Acetoacetate + NADH + H+ (R01361, EC 1.1.1.30). Catalysed by 3-hydroxybutyrate dehydrogenase: 108370239, sro (108365552).
(5) From the product of step 3: Acetoacetate => Acetone. Reaction R01366. No gene is listed for this step.

Further reactions
* Acetoacetate <=> Acetoacetyl-CoA. Succinyl-CoA + Acetoacetate <=> Succinate + Acetoacetyl-CoA (R00410, EC 2.8.3.5). Catalysed by 3-oxoacid CoA-transferase: 108378656, SCOT (108363223).
* Succinate <=> Fumarate. Quinone + Succinate <=> Hydroquinone + Fumarate (R02164, EC 1.3.5.1). Catalysed by succinate dehydrogenase iron-sulfur subunit: 108370724.
* Butanoyl-CoA => Crotonoyl-CoA. Butanoyl-CoA + FAD <=> FADH2 + Crotonoyl-CoA (R01175, EC 1.3.8.1). Catalysed by butyryl-CoA dehydrogenase: Arc42 (108374669).
* Crotonoyl-CoA <=> (S)-3-Hydroxybutanoyl-CoA. (S)-3-Hydroxybutanoyl-CoA <=> Crotonoyl-CoA + H2O (R03026, EC 4.2.1.17). Catalysed by enoyl-CoA hydratase: 108383004, 108373217, Echs1 (108364353); enoyl-CoA hydratase / long-chain 3-hydroxyacyl-CoA dehydrogenase: 108375603, 108354841.
* (S)-3-Hydroxybutanoyl-CoA <=> Acetoacetyl-CoA. (S)-3-Hydroxybutanoyl-CoA + NAD+ <=> Acetoacetyl-CoA + NADH + H+ (R01975, EC 1.1.1.35). Catalysed by 3-hydroxyacyl-CoA dehydrogenase: 108378561.
* 2-Oxoglutarate => 2-Hydroxyglutarate. 2-Hydroxyglutarate + FAD <=> 2-Oxoglutarate + FADH2 (R03534, EC 1.1.99.2). Catalysed by 2-hydroxyglutarate dehydrogenase: L2HGDH (108370867), 108353889.

The pathway described above: Butanoate metabolism - Rhagoletis zephyria (snowberry fruit fly)
KEGG pathway rze00650
Class: Metabolism > Carbohydrate metabolism

Modules complete in this genome
* GABA (gamma-Aminobutyrate) shunt (M00027)
